CDP-diacylglycerol biosynthesis in Tabrizicola oligotrophica

Class: Phospholipid metabolism. Proteins placed by automatic annotation (unreviewed entries).

Sub-pathway: CDP-diacylglycerol from sn-glycerol 3-phosphate
Step 1 of 3: glycerol-3-phosphate 1-O-acyltransferase (EC 2.3.1.15). Genes: G4Z14_11535 (A0A6M0QTW9)
  sn-glycerol 3-phosphate + an acyl-CoA = a 1-acyl-sn-glycero-3-phosphate + CoA [RHEA:15325]
Step 3 of 3: phosphatidate cytidylyltransferase (EC 2.7.7.41). Genes: G4Z14_00385 (A0A6M0QQT4)
  a 1,2-diacyl-sn-glycero-3-phosphate + CTP + H(+) = a CDP-1,2-diacyl-sn-glycerol + diphosphate [RHEA:16229]
